A KEGG organism pathway
Organism: Yokenella regensburgei (Prokaryotes > Bacteria > Enterobacteria > Yokenella)
Genes are placed on KEGG's reference pathway by orthology. The organism may not use every step.

## Reactions
- trans-3-Chloro-2-propene-1-ol => trans-3-Chloroallyl aldehyde. trans-3-Chloro-2-propene-1-ol + NAD+ <=> trans-3-Chloroallyl aldehyde + NADH + H+ (R05233, EC 1.1.1.1). Catalysed by S-(hydroxymethyl)glutathione dehydrogenase / alcohol dehydrogenase: HEC60_05300; acetaldehyde dehydrogenase / alcohol dehydrogenase: adhE (HEC60_07060); alcohol dehydrogenase: yiaY (HEC60_17225), fucO (HEC60_18280).
- cis-3-Chloro-2-propene-1-ol => cis-3-Chloroallyl aldehyde. cis-3-Chloro-2-propene-1-ol + NAD+ <=> cis-3-Chloroallyl aldehyde + NADH + H+ (R05234, EC 1.1.1.1). Catalysed by S-(hydroxymethyl)glutathione dehydrogenase / alcohol dehydrogenase: HEC60_05300; acetaldehyde dehydrogenase / alcohol dehydrogenase: adhE; alcohol dehydrogenase: yiaY, fucO.

Name of this pathway: Chloroalkane and chloroalkene degradation - Yokenella regensburgei
KEGG pathway yre00625
Class: Metabolism > Xenobiotics biodegradation and metabolism
